UMP biosynthesis via de novo pathway in Scaptodrosophila lebanonensis

Class: Pyrimidine metabolism. Proteins placed by automatic annotation (unreviewed entries).

Sub-pathway: (S)-dihydroorotate from bicarbonate
Step 2 of 3: aspartate carbamoyltransferase (EC 2.1.3.2); carbamoyl-phosphate synthase (glutamine-hydrolyzing) (EC 6.3.5.5); dihydroorotase (EC 3.5.2.3); carbamoyl-phosphate synthase (ammonia) (EC 6.3.4.16); glutaminase (EC 3.5.1.2). Genes: LOC115627054 (A0A6J2TU80)
  carbamoyl phosphate + L-aspartate = N-carbamoyl-L-aspartate + phosphate + H(+) [RHEA:20013]
  hydrogencarbonate + L-glutamine + 2 ATP + H2O = carbamoyl phosphate + L-glutamate + 2 ADP + phosphate + 2 H(+) [RHEA:18633]
  (S)-dihydroorotate + H2O = N-carbamoyl-L-aspartate + H(+) [RHEA:24296]
  hydrogencarbonate + NH4(+) + 2 ATP = carbamoyl phosphate + 2 ADP + phosphate + 2 H(+) [RHEA:18029]
  L-glutamine + H2O = L-glutamate + NH4(+) [RHEA:15889]

Sub-pathway: orotate from (S)-dihydroorotate (quinone route)
Step 1 of 1: dihydroorotate dehydrogenase (quinone) (EC 1.3.5.2). Genes: LOC115623568 (A0A6J2TEJ2)
  (S)-dihydroorotate + a quinone = orotate + a quinol [RHEA:30187]

Not placed at a step:
Member: dihydropyrimidine dehydrogenase (NADP(+)) (EC 1.3.1.2). Genes: LOC115626827 (A0A6J2TSN9), LOC115630201 (A0A6J2U2L5)
  5,6-dihydrouracil + NADP(+) = uracil + NADPH + H(+) [RHEA:18093]
Other members. Genes: LOC115623822 (A0A6J2TBP9)
